Gut microbiome atlas model msp_1983: Glyoxylate and dicarboxylate metabolism
Organism: unclassified Prevotella (metagenomic species pangenome msp_1983)
6 reactions.
The model file names no subsystems; reactions are grouped by the subsystem or pathway that their identifiers have in BiGG, VMH, KEGG or MetaCyc, so a group may be only a fragment of its pathway.

1. 4-Hydroxy-2-oxoglutarate glyoxylate-lyase (rxn00328), EC 4.1.3.16, 4.1.1.3, 4.1.2.14
   4-Hydroxy-2-oxoglutarate -> Pyruvate + Glyoxalate  (cytosol)

2. Glycolate:NAD+ oxidoreductase (rxn00512), EC 1.1.1.26, 1.1.1.29
   NADH + Glyoxalate + H+ -> NAD + Glycolate  (cytosol)

3. (S)-2-Hydroxy-acid:oxygen 2-oxidoreductase (rxn00333), EC 1.1.3.15
   O2 + Glycolate -> H2O2 + Glyoxalate  (cytosol)

4. 2-Phosphoglycolate phosphohydrolase (rxn00980), EC 3.1.3.18
   H2O + 2-Phosphoglycolate -> Phosphate + H+ + Glycolate  (cytosol)

5. Glycol:NAD+ oxidoreductase (rxn01305), EC 1.1.1.77
   NAD + 1,2-Ethanediol <-> NADH + H+ + Glycolaldehyde  (cytosol)

6. glycolaldehyde:NAD+ oxidoreductase (rxn00979), EC 1.2.1.21
   H2O + NAD + Glycolaldehyde -> NADH + 2 H+ + Glycolate  (cytosol)